Organism: Sorghum bicolor
Source: SorghumBicolorCyc table of 20230103 (computationally predicted pathway/genome database)

Steps:
1. 5 H+ [in] + NADH [in] + a ubiquinone <=> 4 H+ [out] + NAD+ [in] + a ubiquinol (EC 7.1.1.2; location: inner membrane (sensu Gram-negative Bacteria))
   enzyme: NADH:ubiquinone oxidoreductase (H+-transporting), encoded by Sobic.010G201266, Sobic.010G098800, Sobic.003G170300, Sobic.003G172966, Sobic.003G296800, Sobic.003G429200, Sobic.003G173032, Sobic.003G168300, Sobic.003G416200, Sobic.003G322300, Sobic.003G429300, Sobic.003G135600, Sobic.003G286200, Sobic.003G429000, Sobic.003G279200, Sobic.003G173200, Sobic.009G176000, Sobic.009G209400, Sobic.009G095720, Sobic.009G191400, Sobic.005G031000, Sobic.K032350, Sobic.004G166400, Sobic.004G344800, Sobic.004G249200, Sobic.004G155100, Sobic.007G211500, Sobic.007G172300, Sobic.007G134900, Sobic.007G168400, Sobic.007G133500, Sobic.001G286200, Sobic.001G164350, Sobic.001G282500, Sobic.001G473400, Sobic.001G519000, Sobic.001G073600, Sobic.001G134200, Sobic.001G115700, Sobic.001G230050, Sobic.001G251750, Sobic.001G392800, Sobic.K031300, Sobic.002G149550, Sobic.002G254500, Sobic.002G396700, Sobic.002G246200, Sobic.002G308300, Sobic.002G356400, Sobic.002G395000
2. 2 ubiquinol + dioxygen [in] => 2 ubiquinone + 2 H2O [in] (EC 1.10.3.11)
   enzyme: ubiquinol:oxygen oxidoreductase, encoded by Sobic.004G270500, Sobic.006G202500, Sobic.006G202600, Sobic.006G258700, Sobic.006G203000, Sobic.006G258800
3. a ubiquinone + succinate [in] => a ubiquinol + fumarate [in] (EC 1.3.5.1; location: inner membrane (sensu Gram-negative Bacteria))
   enzyme: succinate dehydrogenase, encoded by Sobic.002G149000, Sobic.002G028700, Sobic.002G185100, Sobic.001G206700, Sobic.001G072000, Sobic.007G023400, Sobic.010G015200, Sobic.010G031000

Genes (64): Sobic.010G201266, Sobic.010G098800, Sobic.003G170300, Sobic.003G172966, Sobic.003G296800, Sobic.003G429200, Sobic.003G173032, Sobic.003G168300, Sobic.003G416200, Sobic.003G322300, Sobic.003G429300, Sobic.003G135600, Sobic.003G286200, Sobic.003G429000, Sobic.003G279200, Sobic.003G173200, Sobic.009G176000, Sobic.009G209400, Sobic.009G095720, Sobic.009G191400, Sobic.005G031000, Sobic.K032350, Sobic.004G166400, Sobic.004G344800, Sobic.004G249200, Sobic.004G155100, Sobic.007G211500, Sobic.007G172300, Sobic.007G134900, Sobic.007G168400, Sobic.007G133500, Sobic.001G286200, Sobic.001G164350, Sobic.001G282500, Sobic.001G473400, Sobic.001G519000, Sobic.001G073600, Sobic.001G134200, Sobic.001G115700, Sobic.001G230050, Sobic.001G251750, Sobic.001G392800, Sobic.K031300, Sobic.002G149550, Sobic.002G254500, Sobic.002G396700, Sobic.002G246200, Sobic.002G308300, Sobic.002G356400, Sobic.002G395000, Sobic.004G270500, Sobic.006G202500, Sobic.006G202600, Sobic.006G258700, Sobic.006G203000, Sobic.006G258800, Sobic.002G149000, Sobic.002G028700, Sobic.002G185100, Sobic.001G206700, Sobic.001G072000, Sobic.007G023400, Sobic.010G015200, Sobic.010G031000

This is the pathway aerobic respiration III (alternative oxidase pathway)

Identifier: PWY-4302
Synonyms: aerobic respiration -- electron donor III; alternative oxidase pathway
Pathway class: Aerobic Respiration; Electron Transfer Chains
Evidence in the reference record: computational

Summary (from the reference record of this pathway):
The alternative terminal oxidase pathway is found in the mitochondrial respiratory chain of plants (also known as the electron transport chain, or ETC), as well as some fungi and protists [PMID 9349280, 9426242, 12228600, 10981696, 11405094], but is absent from animal mitochondria. Unlike the cytochrome respiratory pathway (see aerobic respiration I (cytochrome c)), the alternative pathway is not coupled to synthesis of ATP and is not inhibited by cyanide. It is however inhibited by substituted hydroxamic acids such as salicylhydroxamic acid (SHAM) and n-propyl-gallate. Alternative oxidase (AOX) activity was first described as oxygen consumption in the presence of cyanide from the study of lily pollen and was later found in high levels in the thermogenic inflorescences of the unusual group of plants belonging to the family Araceae. In this family AOX allows rapid, uncoupled respiration, leading to a characteristic heating of the inflorescence. This process, also known as thermogenesis, uses the heat produced during flowering to volatize a compound that attracts pollinating insects. In other, more typical plant species, AOX activity has been proposed to be involved in response to oxidative stress. There, AOX would be used to minimize the formation of reactive oxygen species by preventing the overreduction of the ETC. The pathway has drawn special interest as a target for anti-parasite therapeutics since it was shown to play a key role in the respiration of the trypanosome, better known as the causative agent of African sleeping sickness [PMID 7581322]. The alternative pathway branches from the cytochrome pathway in the inner mitochondrial membrane at the ubiquinone pool and passes electrons to a single terminal oxidase, the alternative oxidase. This protein reduces molecular oxygen to water in a single four-electron transfer step. The electron transport through the alternative oxidase from ubiquinone to water does not contribute to the transmembrane potential and wastes two of the three coupling sites that are part of the cytochrome pathway. Some energy production is nevertheless achieved through the phosphorylating potential of NADH dehydrogenase (complex I) [PMID 15012279]. Note: The existence of this pathway in poplar has been computationally predicted. A preliminary review by a curator, based on various criteria, indicates that the pathway might be relevant in poplar. Nevertheless, the existence of this pathway in poplar has not been experimentally verified. For more information on the pathway please refer to the corresponding PlantCyc pathway linked to this page.
